Organism: Streptomyces bingchenggensis BCW-1. Proteins placed by automatic annotation (unreviewed entries).

Sub-pathway: (R)-pantoate from 3-methyl-2-oxobutanoate
Step 1 of 2: 3-methyl-2-oxobutanoate hydroxymethyltransferase (EC 2.1.2.11). Genes: panB (SBI_07697, D7CCX0)
  (6R)-5,10-methylene-5,6,7,8-tetrahydrofolate + 3-methyl-2-oxobutanoate + H2O = 2-dehydropantoate + (6S)-5,6,7,8-tetrahydrofolate [RHEA:11824]
Step 2 of 2: 2-dehydropantoate 2-reductase (EC 1.1.1.169). Genes: SBI_06014 (D7CHT4)
  (R)-pantoate + NADP(+) = 2-dehydropantoate + NADPH + H(+) [RHEA:16233]

Sub-pathway: (R)-pantothenate from (R)-pantoate and beta-alanine
Step 1 of 1: pantoate--beta-alanine ligase (AMP-forming) (EC 6.3.2.1). Genes: panC (SBI_05943, D7CGF9)
  (R)-pantoate + beta-alanine + ATP = (R)-pantothenate + AMP + diphosphate + H(+) [RHEA:10912]

Pathway: (R)-pantothenate biosynthesis (cofactor biosynthesis) in Streptomyces bingchenggensis BCW-1.
